# Pantothenate and CoA biosynthesis - Rickettsia tillamookensis
KEGG pathway rtl00770
Organism: Rickettsia tillamookensis (Prokaryotes > Bacteria > Alphaproteobacteria > Rickettsia)
Projected from a reference pathway through KEGG orthologs, so not all of it need apply to this organism.
Class: Metabolism > Metabolism of cofactors and vitamins

Reactions
* L-Valine <=> 3-Methyl-2-oxobutanoic acid. L-Valine + 2-Oxoglutarate <=> 3-Methyl-2-oxobutanoic acid + L-Glutamate (R01214, EC 2.6.1.42). Catalysed by branched-chain amino acid aminotransferase: ilvE_1 (H6P87_00601), ilvE_2 (H6P87_00613).
* Dephospho-CoA => CoA. ATP + Dephospho-CoA <=> ADP + CoA (R00130, EC 2.7.1.24). Catalysed by dephospho-CoA kinase: coaE (H6P87_01153).
* CoA + Apo-[acyl-carrier protein] => Acyl-carrier protein + Adenosine 3',5'-bisphosphate. CoA + Apo-[acyl-carrier protein] <=> Adenosine 3',5'-bisphosphate + Acyl-carrier protein (R01625, EC 2.7.8.7). Catalysed by holo-[acyl-carrier protein] synthase: acpS (H6P87_00908).
